A KEGG organism pathway
Organism: Methylomonas paludis (Prokaryotes > Bacteria > other Gammaproteobacteria > Methylomonas)
Projected from a reference pathway through KEGG orthologs, so not all of it need apply to this organism.

Interactions and regulation (reference wiring, genes placed by orthology)
* crp induces expression of KEF85_06690 [zur].

Genes
* hfq (KEF85_06585): RNA chaperone Hfq [K03666]
* KEF85_15790: anthranilate synthase component I [K01657; EC 4.1.3.27]
* KEF85_15785: aminodeoxychorismate/anthranilate synthase component II [K01658; EC 4.1.3.27]
* aroG (KEF85_15670): 3-deoxy-7-phosphoheptulonate synthase AroG [K01626; EC 2.5.1.54]
* KEF85_07590: response regulator [K07667]
* KEF85_14375: response regulator [K07667]
* KEF85_07945: ABC transporter substrate-binding protein [K01999]
* KEF85_07935: branched-chain amino acid ABC transporter permease [K01997]
* KEF85_07940: branched-chain amino acid ABC transporter permease [K01998]
* KEF85_07930: ABC transporter ATP-binding protein [K01995]
* KEF85_07950: ABC transporter ATP-binding protein [K01996]
* crp (KEF85_16065): cAMP-activated global transcriptional regulator CRP [K10914]
* KEF85_06690: transcriptional repressor [K09823]
* ribA (KEF85_16600): GTP cyclohydrolase II [K01497; EC 3.5.4.25]
* ribD (KEF85_13575): bifunctional diaminohydroxyphosphoribosylaminopyrimidine deaminase/5-amino-6-(5-phosphoribosylamino)uracil reductase RibD [K11752; EC 3.5.4.26, 1.1.1.193]
* KEF85_01705: efflux transporter outer membrane subunit [K18139]
* KEF85_05360: TolC family protein [K18139]
* KEF85_06430: efflux transporter outer membrane subunit [K18139]
* KEF85_11350: efflux transporter outer membrane subunit [K18139]
* KEF85_13675: peptide-binding protein [K02035]
* KEF85_13670: ABC transporter permease [K02033]
* KEF85_13665: ABC transporter permease [K02034]
* yidC (KEF85_01500): membrane protein insertase YidC [K03217]
* secE (KEF85_13225): preprotein translocase subunit SecE [K03073]
* secG (KEF85_10590): preprotein translocase subunit SecG [K03075]
* secY (KEF85_13060): preprotein translocase subunit SecY [K03076]
* yajC (KEF85_08775): preprotein translocase subunit YajC [K03210]
* secA (KEF85_02205): preprotein translocase subunit SecA [K03070; EC 7.4.2.8]
* ftsY (KEF85_13865): signal recognition particle-docking protein FtsY [K03110]
* secB (KEF85_00550): protein-export chaperone SecB [K03071]
* ffh (KEF85_14480): signal recognition particle protein [K03106; EC 3.6.5.4]
* KEF85_06780: hypothetical protein [K01114; EC 3.1.4.3]

The pathway described above: Quorum sensing - Methylomonas paludis
KEGG pathway mpad02024
Class: Cellular Processes > Cellular community - prokaryotes

Quorum sensing (QS) is a regulatory system that allows bacteria to share information about cell density and adjust gene expression accordingly. All QS bacteria produce and release chemical signal molecules called autoinducers (AIs) that increase in concentration as a function of cell density. The most commonly studied AIs belong to one of the following three categories: acylated homoserine lactones, also referred to as AI-1, used by Gram-negative bacteria; peptide signals, used by Gram-positive bacteria; and AI-2, used by both Gram-negative and Gram-positive bacteria. QS can be divided into at least 4 steps: production of AIs by the bacterial cell; release of AIs, either actively or passively, into the surrounding environment; recognition of AIs by specific receptors; and leading to changes in gene regulation once they exceed a threshold concentration. The processes controlled by QS include virulence, competence, conjugation, antibiotic production, motility, sporulation, and biofilm formation.
